CD40
Organism: Gallus gallus

Ligands in cell-cell communication lists:
- C4BPS: listed by ConnectomeDB2025; inferred from the human pair; PMID 12818164
- CD40LG (CD40 ligand): listed by ConnectomeDB2025; inferred from the human pair; PMID 1374165, 24189063, 7516405, 7543281
- LGALSL2: listed by ConnectomeDB2025; inferred from the human pair; PMID 22685601